Gluconeogenesis in Algoriphagus sanaruensis

Class: Carbohydrate biosynthesis. Proteins placed by automatic annotation (unreviewed entries).

Member: pyruvate, water dikinase (EC 2.7.9.2). Genes: AO498_15725 (A0A142ERZ8)
  pyruvate + ATP + H2O = phosphoenolpyruvate + AMP + phosphate + 2 H(+) [RHEA:11364]
Member: glucose-6-phosphate isomerase (EC 5.3.1.9). Genes: pgi (AO498_14345, A0A142ER73)
  alpha-D-glucose 6-phosphate = beta-D-fructose 6-phosphate [RHEA:11816]
Member: triose-phosphate isomerase (EC 5.3.1.1). Genes: tpiA (AO498_03340, A0A142EJW3)
  D-glyceraldehyde 3-phosphate = dihydroxyacetone phosphate [RHEA:18585]
Member: phosphoenolpyruvate carboxykinase (ATP) (EC 4.1.1.49). Genes: pckA (AO498_11340, A0A142EPH4)
  oxaloacetate + ATP = phosphoenolpyruvate + ADP + CO2 [RHEA:18617]
